N(7)-methylguanine-tRNA biosynthesis in Arenimonas fontis

Class: tRNA modification. Proteins placed by automatic annotation (unreviewed entries).

Member: tRNA (guanine(46)-N(7))-methyltransferase (EC 2.1.1.33). Genes: trmB (F0415_05030, A0A5B2ZDI0)
  guanosine(46) in tRNA + S-adenosyl-L-methionine = N(7)-methylguanosine(46) in tRNA + S-adenosyl-L-homocysteine [RHEA:42708]
